Organism: Lotus japonicus
Source: MapMan bin assignment (PLAZA 5.0)

Spermidine disinapoyl transferase (5):
Lj2g0015982, Lj2g0017984, Lj6g0002661, Lj6g0010483, Lj6g0021206

Spermidine hydroxycinnamoyl transferase (2):
Lj4g0002896, Lj4g0006459

N-acetyltransferase (2):
Lj5g0009305, Lj6g0009968

MapMan bin: Polyamine metabolism > polyamine conjugation
Identifier: 8.4
Parent bin: Polyamine metabolism
Child terms with annotated genes: Polyamine metabolism > polyamine conjugation > spermidine disinapoyl transferase (5); Polyamine metabolism > polyamine conjugation > spermidine hydroxycinnamoyl transferase (2); Polyamine metabolism > polyamine conjugation > polyamine N-acetyltransferase (NATA) (2)
